Valine, leucine and isoleucine degradation - Aminobacterium sp. MB27-C1
KEGG pathway amiz00280
Organism: Aminobacterium sp. MB27-C1 (Prokaryotes > Bacteria > Synergistota > Aminobacterium)
Projected from a reference pathway through KEGG orthologs, so not all of it need apply to this organism.
Class: Metabolism > Amino acid metabolism

[Propanoyl-CoA metabolism, propanoyl-CoA => succinyl-CoA (module M00741, partly present)]
(1) Propanoyl-CoA => (S)-Methylmalonyl-CoA. Reaction R01859. No gene is listed for this step.
(2) (S)-Methylmalonyl-CoA <=> (R)-Methylmalonyl-CoA. (R)-Methylmalonyl-CoA <=> (S)-Methylmalonyl-CoA (R02765, EC 5.1.99.1). Catalysed by methylmalonyl-CoA/ethylmalonyl-CoA epimerase: mce (RBH88_09475).
(3) (R)-Methylmalonyl-CoA <=> Succinyl-CoA (R00833, EC 5.4.99.2). Catalysed by methylmalonyl-CoA mutase, N-terminal domain: RBH88_05620; methylmalonyl-CoA mutase, C-terminal domain: RBH88_05625.

[Further reactions]
* L-Leucine <=> 4-Methyl-2-oxopentanoate. L-Leucine + 2-Oxoglutarate <=> 4-Methyl-2-oxopentanoate + L-Glutamate (R01090, EC 2.6.1.42). Catalysed by branched-chain amino acid aminotransferase: RBH88_11480.
* Enzyme N6-(dihydrolipoyl)lysine => Enzyme N6-(lipoyl)lysine. Enzyme N6-(dihydrolipoyl)lysine + NAD+ <=> Enzyme N6-(lipoyl)lysine + NADH + H+ (R07618, EC 1.8.1.4). Catalysed by dihydrolipoyl dehydrogenase: lpdA (RBH88_01680), RBH88_01685.
* (S)-3-Hydroxy-3-methylglutaryl-CoA => Acetoacetate. (S)-3-Hydroxy-3-methylglutaryl-CoA <=> Acetyl-CoA + Acetoacetate (R01360, EC 4.1.3.4). Catalysed by hydroxymethylglutaryl-CoA lyase: RBH88_03560.
* Acetyl-CoA <=> Acetoacetyl-CoA. 2 Acetyl-CoA <=> CoA + Acetoacetyl-CoA (R00238, EC 2.3.1.9). Catalysed by acetyl-CoA C-acetyltransferase: RBH88_04240.
* (S)-3-Hydroxyisobutyrate <=> (S)-Methylmalonate semialdehyde. (S)-3-Hydroxyisobutyrate + NAD+ <=> (S)-Methylmalonate semialdehyde + NADH + H+ (R05066, EC 1.1.1.31). Catalysed by 3-hydroxyisobutyrate dehydrogenase: RBH88_10835.
* L-Valine <=> 3-Methyl-2-oxobutanoic acid. L-Valine + 2-Oxoglutarate <=> 3-Methyl-2-oxobutanoic acid + L-Glutamate (R01214, EC 2.6.1.42). Catalysed by branched-chain amino acid aminotransferase: RBH88_11480.
* L-Isoleucine <=> (S)-3-Methyl-2-oxopentanoic acid. L-Isoleucine + 2-Oxoglutarate <=> (S)-3-Methyl-2-oxopentanoic acid + L-Glutamate (R02199, EC 2.6.1.42). Catalysed by branched-chain amino acid aminotransferase: RBH88_11480.
